Histidine metabolism in Mycobacterium simiae MO323
Subsystem of EMBL GEMs Mycobacterium simiae MO323, a genome-scale metabolic model of Mycobacterium simiae MO323. It holds 10 reactions and 12 genes.
The model file names no subsystems; reactions are grouped by the subsystem or pathway that their identifiers have in BiGG, VMH, KEGG or MetaCyc, so a group may be only a fragment of its pathway.

- ATP + Alpha-D-Ribose 5-phosphate ⇌ AMP + H+ + 5-Phospho-alpha-D-ribose 1-diphosphate in the cytosol. Phosphoribosylpyrophosphate synthetase (EC 2.7.6.1), encoded by WP_061556756.1.
- ATP + 5-Phospho-alpha-D-ribose 1-diphosphate → Diphosphate + 1-(5-Phosphoribosyl)-ATP in the cytosol. ATP phosphoribosyltransferase (EC 2.4.2.17), encoded by WP_061555971.1.
- H2O + 1-(5-Phosphoribosyl)-ATP → H+ + Diphosphate + 1-(5-Phosphoribosyl)-AMP in the cytosol. Phosphoribosyl-ATP pyrophosphatase (EC 3.6.1.31), encoded by WP_036359555.1.
- H2O + 1-(5-Phosphoribosyl)-AMP → 1-(5-Phosphoribosyl)-5-[(5-phosphoribosylamino)methylideneamino]imidazole-4-carboxamide in the cytosol. Phosphoribosyl-AMP cyclohydrolase (EC 3.5.4.19), encoded by WP_061559384.1.
- 1-(5-Phosphoribosyl)-5-[(5-phosphoribosylamino)methylideneamino]imidazole-4-carboxamide ⇌ 5-[(5-phospho-1-deoxyribulos-1-ylamino)methylideneamino]-1-(5-phosphoribosyl)imidazole-4-carboxamide in the cytosol. 1-(5-phosphoribosyl)-5-[(5-phosphoribosylamino)methylideneamino)imidazole-4-carboxamide isomerase (EC 5.3.1.16), encoded by WP_061559381.1.
- L-Glutamine + 5-[(5-phospho-1-deoxyribulos-1-ylamino)methylideneamino]-1-(5-phosphoribosyl)imidazole-4-carboxamide → 5-Amino-1-(5-Phospho-D-ribosyl)imidazole-4-carboxamide + D-erythro-1-(Imidazol-4-yl)glycerol 3-phosphate + L-Glutamate + H+ in the cytosol. Imidazole-glycerol-3-phosphate synthase (EC 4.1.3.-), encoded by WP_061559383.1.
- D-erythro-1-(Imidazol-4-yl)glycerol 3-phosphate → H2O + 3-(Imidazol-4-yl)-2-oxopropyl phosphate in the cytosol. Imidazoleglycerol-phosphate dehydratase (EC 4.2.1.19), encoded by WP_061559379.1.
- L-Glutamate + 3-(Imidazol-4-yl)-2-oxopropyl phosphate → 2-Oxoglutarate + L-Histidinol phosphate in the cytosol. Histidinol-phosphate transaminase (EC 2.6.1.9), encoded by WP_061556096.1 or WP_061557577.1 or WP_061559378.1.
- H2O + L-Histidinol phosphate → L-Histidinol + Phosphate in the cytosol. Histidinol-phosphatase (EC 3.1.3.15), encoded by WP_061558682.1.
- H2O + L-Histidinol + 2 NAD+ → 3 H+ + L-Histidine + 2 NADH in the cytosol. Histidinol dehydrogenase (EC 1.1.1.23), encoded by WP_061559377.1.